FMN biosynthesis in Campylobacter novaezeelandiae

Class: Cofactor biosynthesis. Proteins placed by automatic annotation (unreviewed entries).

Sub-pathway: FMN from riboflavin (ATP route)
Step 1 of 1: riboflavin kinase (EC 2.7.1.26); FAD synthase (EC 2.7.7.2). Genes: DU473_07155 (A0A4Q9JSR9)
  riboflavin + ATP = FMN + ADP + H(+) [RHEA:14357]
  FMN + ATP + H(+) = FAD + diphosphate [RHEA:17237]
